Organism: Aspergillus hiratsukae. Proteins placed by automatic annotation (unreviewed entries).

Sub-pathway: 4-aminobenzoate from chorismate
Step 1 of 2: aminodeoxychorismate synthase (EC 2.6.1.85). Genes: CNMCM5793_006558 (A0A8H6UCT5)
  chorismate + L-glutamine = 4-amino-4-deoxychorismate + L-glutamate [RHEA:11672]

Sub-pathway: 7,8-dihydrofolate from 2-amino-4-hydroxy-6-hydroxymethyl-7,8-dihydropteridine diphosphate and 4-aminobenzoate
Step 1 of 2: dihydropteroate synthase (EC 2.5.1.15); 2-amino-4-hydroxy-6-hydroxymethyldihydropteridine diphosphokinase (EC 2.7.6.3); dihydroneopterin aldolase (EC 4.1.2.25). Genes: CNMCM5793_002885 (A0A8H6ULP9)
  (7,8-dihydropterin-6-yl)methyl diphosphate + 4-aminobenzoate = 7,8-dihydropteroate + diphosphate [RHEA:19949]
  6-hydroxymethyl-7,8-dihydropterin + ATP = (7,8-dihydropterin-6-yl)methyl diphosphate + AMP + H(+) [RHEA:11412]
  7,8-dihydroneopterin = 6-hydroxymethyl-7,8-dihydropterin + glycolaldehyde [RHEA:10540]

Not placed at a step:
Other members. Genes: CNMCM5793_006354 (A0A8H6P4S9)

Pathway: tetrahydrofolate biosynthesis (cofactor biosynthesis) in Aspergillus hiratsukae.
